Thiamine metabolism in Lachnospiraceae nov ERR1022386
Subsystem of AGORA2 Lachnospiraceae nov ERR1022386, a genome-scale metabolic model of Lachnospiraceae nov ERR1022386, version 2.01. It holds 7 reactions and 7 genes.
Reactions are grouped by the subsystem they have in other AGORA2 strains.

- 4-Methyl-5-(2-hydroxyethyl)-thiazole + ATP → 4-Methyl-5-(2-phosphoethyl)-thiazole + ADP + proton in the cytoplasm. hydroxyethylthiazole kinase (EC 2.7.1.50), encoded by ERR1022386.contigs.RAST.CDS.1171. MetaNetX MNXR2946.
- 2-Methyl-4-amino-5-hydroxymethylpyrimidine diphosphate + 4-Methyl-5-(2-phosphoethyl)-thiazole + proton → Diphosphate + Thiamin monophosphate in the cytoplasm. thiamine-phosphate diphosphorylase (EC 2.5.1.3), encoded by ERR1022386.contigs.RAST.CDS.1183. MetaNetX MNXR55960.
- ATP + Thiamin monophosphate → ADP + Thiamine diphosphate in the cytoplasm. thiamine-phosphate kinase (EC 2.7.4.16), encoded by ERR1022386.contigs.RAST.CDS.2934.
- 4-Amino-5-hydroxymethyl-2-methylpyrimidine + ATP → 4-Amino-2-methyl-5-phosphomethylpyrimidine + ADP + proton in the cytoplasm. hydroxymethylpyrimidine kinase (ATP) (EC 2.7.1.49), encoded by ERR1022386.contigs.RAST.CDS.1184. MetaNetX MNXR2985.
- 4-Amino-2-methyl-5-phosphomethylpyrimidine + ATP → 2-Methyl-4-amino-5-hydroxymethylpyrimidine diphosphate + ADP in the cytoplasm. phosphomethylpyrimidine kinase (EC 2.7.4.7), encoded by ERR1022386.contigs.RAST.CDS.1184. MetaNetX MNXR69768.
- ATP + L-cysteine + 1-deoxy-D-xylulose 5-phosphate + L-tyrosine → 4-Hydroxy-benzyl alcohol + 4-Methyl-5-(2-phosphoethyl)-thiazole + L-alanine + AMP + Carbon dioxide + Water + proton + Diphosphate in the cytoplasm. thiazole phosphate synthesis, encoded by (ERR1022386.contigs.RAST.CDS.2052 or ERR1022386.contigs.RAST.CDS.3147) and unknown genes. MetaNetX MNXR69971.
- ATP + Thiamin → AMP + proton + Thiamine diphosphate in the cytoplasm. Thiamin Pyrophosphokinase (Ec 2.7.6.2), encoded by ERR1022386.contigs.RAST.CDS.3463. KEGG R00619; MetaNetX MNXR104886.

Genes: ERR1022386.contigs.RAST.CDS.1171, ERR1022386.contigs.RAST.CDS.1184, ERR1022386.contigs.RAST.CDS.2052, ERR1022386.contigs.RAST.CDS.3147, ERR1022386.contigs.RAST.CDS.3463, ERR1022386.contigs.RAST.CDS.2934, ERR1022386.contigs.RAST.CDS.1183